2-dehydro-3-deoxy-D-gluconate degradation in Escherichia coli 55989

Class: Carbohydrate acid metabolism. Proteins placed by automatic annotation (unreviewed entries).

Sub-pathway: D-glyceraldehyde 3-phosphate and pyruvate from 2-dehydro-3-deoxy-D-gluconate
Step 2 of 2: 2-dehydro-3-deoxy-phosphogluconate aldolase (EC 4.1.2.14); 2-dehydro-3-deoxy-phosphogluconate/2-dehydro-3-deoxy-6-phosphogalactonate aldolase (EC 4.1.2.55); (4S)-4-hydroxy-2-oxoglutarate aldolase (EC 4.1.3.42). Genes: eda (EC55989_2028, B7L7Q3)
  2-dehydro-3-deoxy-6-phospho-D-gluconate = D-glyceraldehyde 3-phosphate + pyruvate [RHEA:17089]
  (4S)-4-hydroxy-2-oxoglutarate = glyoxylate + pyruvate [RHEA:35639]
